UMP biosynthesis via de novo pathway in Malassezia vespertilionis

Class: Pyrimidine metabolism. Proteins placed by automatic annotation (unreviewed entries).

Sub-pathway: (S)-dihydroorotate from bicarbonate
Step 2 of 3: aspartate carbamoyltransferase (EC 2.1.3.2); carbamoyl-phosphate synthase (glutamine-hydrolyzing) (EC 6.3.5.5); dihydroorotase (EC 3.5.2.3); carbamoyl-phosphate synthase (ammonia) (EC 6.3.4.16); glutaminase (EC 3.5.1.2). Genes: MVES_002372 (A0A2N1JB22)
  carbamoyl phosphate + L-aspartate = N-carbamoyl-L-aspartate + phosphate + H(+) [RHEA:20013]
  hydrogencarbonate + L-glutamine + 2 ATP + H2O = carbamoyl phosphate + L-glutamate + 2 ADP + phosphate + 2 H(+) [RHEA:18633]
  (S)-dihydroorotate + H2O = N-carbamoyl-L-aspartate + H(+) [RHEA:24296]
  hydrogencarbonate + NH4(+) + 2 ATP = carbamoyl phosphate + 2 ADP + phosphate + 2 H(+) [RHEA:18029]
  L-glutamine + H2O = L-glutamate + NH4(+) [RHEA:15889]

Sub-pathway: orotate from (S)-dihydroorotate (quinone route)
Step 1 of 1: dihydroorotate dehydrogenase (quinone) (EC 1.3.5.2). Genes: URA9 (MVES_000863, A0A2N1JE32)
  (S)-dihydroorotate + a quinone = orotate + a quinol [RHEA:30187]

Sub-pathway: UMP from orotate
Step 2 of 2: orotidine-5'-phosphate decarboxylase (EC 4.1.1.23). Genes: NTG2 (MVES_003200, A0A2N1J8R3)
  orotidine 5'-phosphate + H(+) = UMP + CO2 [RHEA:11596]

Not placed at a step:
Other members. Genes: URA5 (MVES_000023, A0A2N1JGN8), MVES_000734 (A0A2N1JGQ6)
